Peptidoglycan biosynthesis in Megasphaera micronuciformis F0359

Class: Cell wall biogenesis. Proteins placed by automatic annotation (unreviewed entries).

Member: D-alanine--D-alanine ligase (EC 6.3.2.4). Genes: ddl (HMPREF9429_01643, E2ZDD4)
  2 D-alanine + ATP = D-alanyl-D-alanine + ADP + phosphate + H(+) [RHEA:11224]
Member: UDP-N-acetylmuramate dehydrogenase (EC 1.3.1.98). Genes: murB (HMPREF9429_00655, E2ZB29)
  UDP-N-acetyl-alpha-D-muramate + NADP(+) = UDP-N-acetyl-3-O-(1-carboxyvinyl)-alpha-D-glucosamine + NADPH + H(+) [RHEA:12248]
Member: glutamate racemase (EC 5.1.1.3). Genes: murI (HMPREF9429_01398, E2ZD58)
  L-glutamate = D-glutamate [RHEA:12813]
Member: UDP-N-acetylmuramoyl-L-alanine--D-glutamate ligase (EC 6.3.2.9). Genes: murD (HMPREF9429_01646, E2ZDD7)
  UDP-N-acetyl-alpha-D-muramoyl-L-alanine + D-glutamate + ATP = UDP-N-acetyl-alpha-D-muramoyl-L-alanyl-D-glutamate + ADP + phosphate + H(+) [RHEA:16429]
Member: UDP-N-acetylglucosamine 1-carboxyvinyltransferase (EC 2.5.1.7). Genes: murA (HMPREF9429_01038, E2ZCT4)
  phosphoenolpyruvate + UDP-N-acetyl-alpha-D-glucosamine = UDP-N-acetyl-3-O-(1-carboxyvinyl)-alpha-D-glucosamine + phosphate [RHEA:18681]
Member: UDP-N-acetylmuramate--L-alanine ligase (EC 6.3.2.8). Genes: murC (HMPREF9429_01644, E2ZDD5)
  UDP-N-acetyl-alpha-D-muramate + L-alanine + ATP = UDP-N-acetyl-alpha-D-muramoyl-L-alanine + ADP + phosphate + H(+) [RHEA:23372]
Member: UDP-N-acetylmuramoyl-L-alanyl-D-glutamate--2,6-diaminopimelate ligase (EC 6.3.2.13). Genes: murE (HMPREF9429_01649, E2ZDE0)
  UDP-N-acetyl-alpha-D-muramoyl-L-alanyl-D-glutamate + meso-2,6-diaminopimelate + ATP = UDP-N-acetyl-alpha-D-muramoyl-L-alanyl-gamma-D-glutamyl-meso-2,6-diaminopimelate + ADP + phosphate + H(+) [RHEA:23676]
Member: peptidoglycan glycosyltransferase (EC 2.4.99.28). Genes: mrdB (HMPREF9429_01456, E2ZDF3)
  [GlcNAc-(1->4)-Mur2Ac(oyl-L-Ala-gamma-D-Glu-L-Lys-D-Ala-D-Ala)](n)-di-trans,octa-cis-undecaprenyl diphosphate + beta-D-GlcNAc-(1->4)-Mur2Ac(oyl-L-Ala-gamma-D-Glu-L-Lys-D-Ala-D-Ala)-di-trans,octa-cis-undecaprenyl diphosphate = [GlcNAc-(1->4)-Mur2Ac(oyl-L-Ala-gamma-D-Glu-L-Lys-D-Ala-D-Ala)](n+1)-di-trans,octa-cis-undecaprenyl diphosphate + di-trans,octa-cis-undecaprenyl diphosphate + H(+) [RHEA:23708]
Member: UDP-N-acetylmuramoyl-tripeptide--D-alanyl-D-alanine ligase (EC 6.3.2.10). Genes: murF (HMPREF9429_01648, E2ZDD9)
  D-alanyl-D-alanine + UDP-N-acetyl-alpha-D-muramoyl-L-alanyl-gamma-D-glutamyl-meso-2,6-diaminopimelate + ATP = UDP-N-acetyl-alpha-D-muramoyl-L-alanyl-gamma-D-glutamyl-meso-2,6-diaminopimeloyl-D-alanyl-D-alanine + ADP + phosphate + H(+) [RHEA:28374]
Member: phospho-N-acetylmuramoyl-pentapeptide-transferase (EC 2.7.8.13). Genes: mraY (HMPREF9429_01647, E2ZDD8)
  UDP-N-acetyl-alpha-D-muramoyl-L-alanyl-gamma-D-glutamyl-meso-2,6-diaminopimeloyl-D-alanyl-D-alanine + di-trans,octa-cis-undecaprenyl phosphate = di-trans,octa-cis-undecaprenyl diphospho-N-acetyl-alpha-D-muramoyl-L-alanyl-D-glutamyl-meso-2,6-diaminopimeloyl-D-alanyl-D-alanine + UMP [RHEA:28386]
Member: undecaprenyldiphospho-muramoylpentapeptide beta-N-acetylglucosaminyltransferase (EC 2.4.1.227). Genes: murG (HMPREF9429_01645, E2ZDD6)
  di-trans,octa-cis-undecaprenyl diphospho-N-acetyl-alpha-D-muramoyl-L-alanyl-D-glutamyl-meso-2,6-diaminopimeloyl-D-alanyl-D-alanine + UDP-N-acetyl-alpha-D-glucosamine = di-trans,octa-cis-undecaprenyl diphospho-[N-acetyl-alpha-D-glucosaminyl-(1->4)]-N-acetyl-alpha-D-muramoyl-L-alanyl-D-glutamyl-meso-2,6-diaminopimeloyl-D-alanyl-D-alanine + UDP + H(+) [RHEA:31227]
Other members. Genes: HMPREF9429_00352 (E2ZA92)
